NAD(+) biosynthesis in Pseudomonas nabeulensis

Class: Cofactor biosynthesis. Proteins placed by automatic annotation (unreviewed entries).

Sub-pathway: iminoaspartate from L-aspartate (oxidase route)
Step 1 of 1: L-aspartate oxidase (EC 1.4.3.16). Genes: DYL61_01105 (A0A4Z0BD04)
  L-aspartate + O2 = iminosuccinate + H2O2 [RHEA:25876]

Sub-pathway: nicotinate D-ribonucleotide from nicotinate
Step 1 of 1: nicotinate phosphoribosyltransferase (EC 6.3.4.21). Genes: pncB (DYL61_20255, A0A4Z0AV09), pncB (DYL61_09635, A0A4Z0B6Y1)
  5-phospho-alpha-D-ribose 1-diphosphate + nicotinate + ATP + H2O = nicotinate beta-D-ribonucleotide + ADP + phosphate + diphosphate [RHEA:36163]

Sub-pathway: quinolinate from L-kynurenine
Step 2 of 3: kynureninase (EC 3.7.1.3). Genes: kynU (DYL61_22550, A0A4Z0ATJ8)
  L-kynurenine + H2O = anthranilate + L-alanine + H(+) [RHEA:16813]
  3-hydroxy-L-kynurenine + H2O = 3-hydroxyanthranilate + L-alanine + H(+) [RHEA:25143]

Sub-pathway: quinolinate from iminoaspartate
Step 1 of 1: quinolinate synthase (EC 2.5.1.72). Genes: nadA (DYL61_03115, A0A4Z0B9D8)
  iminosuccinate + dihydroxyacetone phosphate = quinolinate + phosphate + 2 H2O + H(+) [RHEA:25888]

Sub-pathway: nicotinate D-ribonucleotide from quinolinate
Step 1 of 1: nicotinate-nucleotide diphosphorylase (carboxylating) (EC 2.4.2.19). Genes: DYL61_31030 (A0A4Z0ACW4)
  nicotinate beta-D-ribonucleotide + CO2 + diphosphate = quinolinate + 5-phospho-alpha-D-ribose 1-diphosphate + 2 H(+) [RHEA:12733]

Sub-pathway: deamido-NAD(+) from nicotinate D-ribonucleotide
Step 1 of 1: nicotinate-nucleotide adenylyltransferase (EC 2.7.7.18). Genes: nadD (DYL61_10250, A0A4Z0B661)
  nicotinate beta-D-ribonucleotide + ATP + H(+) = deamido-NAD(+) + diphosphate [RHEA:22860]

Sub-pathway: NAD(+) from deamido-NAD(+) (ammonia route)
Step 1 of 1: NAD(+) synthase (EC 6.3.1.5). Genes: nadE (DYL61_20250, A0A4Z0AW18), nadE (DYL61_09630, A0A4Z0B5N0)
  deamido-NAD(+) + NH4(+) + ATP = AMP + diphosphate + NAD(+) + H(+) [RHEA:21188]
